Pentose and glucuronate interconversions - Camellia sinensis (tea plant)
KEGG pathway csin00040
Organism: Camellia sinensis (tea plant) (Eukaryotes > Plants > Eudicots > Tea family)
Projected from a reference pathway through KEGG orthologs, so not all of it need apply to this organism.
Class: Metabolism > Carbohydrate metabolism

Pectin degradation (module M00081, complete in this genome)
1. Pectin => Pectate. Pectin + n H2O <=> n Methanol + Pectate (R02362, EC 3.1.1.11). Catalysed by pectinesterase: 114257568, 114258175, 114258653, 114259128, 114260933, 114261913, 114266841, 114266857, 114266860, 114267677, 114267680, 114267681, 114267683, 114272478, 114274566, 114275775, 114277773, 114279942, 114280102, 114280310, 114280676, 114281926, PME31 (114282463), 114287519, 114287530, 114288824, 114293788, 114294839, 114298018, 114298898, 114299415, 114301469, 114301470, 114302250, 114302686, 114303015, 114308103, 114309689, 114309690, 114312407, 114314994, 114316383, 114318558, 114318977, 114319005, 114319010, 114319031, 114319910, 114320910, 114322925, 114322926.
2. Pectate => Digalacturonate. Pectate + H2O <=> Digalacturonate + Pectate (R02360, EC 3.2.1.15). Catalysed by polygalacturonase: 114257913, 114258092, 114273221, 114276261, 114277253, 114278463, 114284525, 114284687, 114288390, 114288405, 114290685, 114290689, 114290690, 114293176, 114293827, 114301108, 114304569, 114305503, 114306567, 114306587, 114313603, 114314293, 114314294, 114314301, 114320480, 114320500, 114321323, 114323927, 114323940.
3. Digalacturonate => D-Galacturonate. Digalacturonate + H2O <=> 2 D-Galacturonate (R07413, EC 3.2.1.67). Catalysed by galacturan 1,4-alpha-galacturonidase: 114258660, 114267387, 114271891, 114271918, 114281602, 114283954, 114286481, 114286538, 114286577, 114297629, 114298223, 114300393, 114301656, 114306992, 114313788, 114316132.

UDP-GlcA biosynthesis, myo-inositol => GlcA => UDP-GlcA (module M00994, complete in this genome)
1. myo-Inositol => D-Glucuronate. myo-Inositol + Oxygen <=> D-Glucuronate + H2O (R01184, EC 1.13.99.1). Catalysed by inositol oxygenase: 114261827, 114264197, 114285330, 114287723, 114304697, 114306321, 114313348, 114320947, 114320964, 114320965.
2. D-Glucuronate <=> D-Glucuronate 1-phosphate. ATP + D-Glucuronate <=> ADP + D-Glucuronate 1-phosphate (R01476, EC 2.7.1.43). Catalysed by glucuronokinase: 114300528.
3. D-Glucuronate 1-phosphate <=> UDP-glucuronate. UTP + D-Glucuronate 1-phosphate <=> Diphosphate + UDP-glucuronate (R01381, EC 2.7.7.64). Catalysed by UDP-sugar pyrophosphorylase: USP (114267052).

Further reactions
* UDP-glucose <=> UDP-glucuronate. UDP-glucose + H2O + 2 NAD+ <=> UDP-glucuronate + 2 NADH + 2 H+ (R00286, EC 1.1.1.22). Catalysed by UDPglucose 6-dehydrogenase: 114275234, 114284090, 114291695, 114308278, 114310476.
* D-Glucuronate <=> L-Gulonate. L-Gulonate + NADP+ <=> D-Glucuronate + NADPH + H+ (R01481, EC 1.1.1.2). Catalysed by alcohol dehydrogenase (NADP+): 114273538, 114285431, 114297399, 114297415.
* Xylitol <=> D-Xylulose. Xylitol + NAD+ <=> D-Xylulose + NADH + H+ (R01896, EC 1.1.1.14). Catalysed by L-iditol 2-dehydrogenase: 114270105, 114270659, 114270660, 114270661, 114301086.
* D-Xylulose <=> D-Xylulose 5-phosphate. ATP + D-Xylulose <=> ADP + D-Xylulose 5-phosphate (R01639, EC 2.7.1.17). Catalysed by xylulokinase: 114287369.
* D-Glucose 1-phosphate => UDP-glucose. UTP + D-Glucose 1-phosphate <=> Diphosphate + UDP-glucose (R00289, EC 2.7.7.64, 2.7.7.9). Catalysed by UTP--glucose-1-phosphate uridylyltransferase: 114294896, 114310517, 114323250; UDP-sugar pyrophosphorylase: USP.
* Xylitol <=> D-Xylose. Xylitol + NADP+ <=> D-Xylose + NADPH + H+ (R01431, EC 1.1.1.21). Catalysed by aldehyde reductase: 114274852.
* D-Xylose <=> D-Xylulose (R01432, EC 5.3.1.5). Catalysed by xylose isomerase: 114275771.
* Pectate => D-Galacturonate. Pectate + H2O <=> D-Galacturonate + Pectate (R01982, EC 3.2.1.15, 3.2.1.67). Catalysed by polygalacturonase: 114257913, 114258092, 114273221, 114276261, 114277253, 114278463, 114284525, 114284687, 114288390, 114288405, 114290685, 114290689, 114290690, 114293176, 114293827, 114301108, 114304569, 114305503, 114306567, 114306587, 114313603, 114314293, 114314294, 114314301, 114320480, 114320500, 114321323, 114323927, 114323940; galacturan 1,4-alpha-galacturonidase: 114258660, 114267387, 114271891, 114271918, 114281602, 114283954, 114286481, 114286538, 114286577, 114297629, 114298223, 114300393, 114301656, 114306992, 114313788, 114316132.
* Pectate => 4-(4-Deoxy-alpha-D-gluc-4-enuronosyl)-D-galacturonate. Pectate <=> 4-(4-Deoxy-alpha-D-gluc-4-enuronosyl)-D-galacturonate + Pectate (R02361, EC 4.2.2.2). Catalysed by pectate lyase: 114256339, 114257559, 114260021, 114268645, 114270080, 114270999, 114285377, 114286645, 114286895, 114296798, 114298792, 114301210, 114306776, 114307229, 114309728, 114316243, 114316719, 114318848, 114319023, 114319320, 114321199.
* D-Ribulose 5-phosphate <=> D-Xylulose 5-phosphate (R01529, EC 5.1.3.1). Catalysed by ribulose-phosphate 3-epimerase: 114255882, 114269919, 114275736, RPE (114315120).
* D-Ribulose <=> D-Ribulose 5-phosphate. ATP + D-Ribulose <=> ADP + D-Ribulose 5-phosphate (R01526, EC 2.7.1.47). Catalysed by D-ribulokinase: 114267655; D-ribulokinase: XK-1 (114262998).
* L-Arabitol <=> L-Arabinose. L-Arabitol + NAD+ <=> L-Arabinose + NADH + H+ (R01758, EC 1.1.1.21). Catalysed by aldehyde reductase: 114274852.
* L-Arabitol <=> L-Arabinose. L-Arabitol + NADP+ <=> L-Arabinose + NADPH + H+ (R01759, EC 1.1.1.21). Catalysed by aldehyde reductase: 114274852.

Compounds on the reference map, across all species
Pyruvate; 2-Oxoglutarate; UDP-glucose; D-Glucose 1-phosphate; Glycerone phosphate; Glycerol; UDP-glucuronate; D-Xylose; D-Glucuronate; D-Ribulose 5-phosphate; 2-Dehydro-3-deoxy-D-gluconate; D-Arabinose; D-Xylulose 5-phosphate; L-Arabinose; Glycolaldehyde; D-Ribulose; D-Xylulose; L-Xylulose; D-Galacturonate; Xylitol; 2,5-Dioxopentanoate; Pectate; Ribitol; D-Lyxose; D-Xylonate; L-Ribulose; D-Mannonate; L-Arabitol; D-Tagaturonate; 3-Dehydro-L-gulonate; Pectin; CDP-ribitol; L-Gulonate; D-Altronate; D-Fructuronate; D-Ribitol 5-phosphate; L-Ribulose 5-phosphate; L-Lyxose; D-Arabitol; D-Xylonolactone; Digalacturonate; L-Glyceraldehyde; D-Xylono-1,4-lactone; beta-D-Glucuronoside; L-Xylulose 5-phosphate; 2-Dehydro-3-deoxy-D-xylonate; 5-Dehydro-4-deoxy-D-glucuronate; (4S)-4,6-Dihydroxy-2,5-dioxohexanoate; (4R,5S)-4,5,6-Trihydroxy-2,3-dioxohexanoate; D-Glucuronate 1-phosphate; L-Xylonate; L-Lyxonate; 4-(4-Deoxy-alpha-D-gluc-4-enuronosyl)-D-galacturonate; L-Xylulose 1-phosphate; 3-Dehydro-L-gulonate 6-phosphate; L-Galactonate; 2-Dehydro-3-deoxy-L-galactonate; 3,6-Anhydro-alpha-L-galactopyranose; 3,6-Anhydro-L-galactonate; D-Ribulose 1-phosphate; 4-Deoxy-L-threo-hex-4-enopyranuronate

Modules complete in this genome
* Pectin degradation (M00081)
* UDP-GlcA biosynthesis, myo-inositol => GlcA => UDP-GlcA (M00994)

Related pathways
* Glycolysis / Gluconeogenesis; Citrate cycle (TCA cycle); Pentose phosphate pathway; Galactose metabolism; Ascorbate and aldarate metabolism; Amino sugar and nucleotide sugar metabolism; Glycerolipid metabolism; Inositol phosphate metabolism; Riboflavin metabolism
